A KEGG organism pathway
Organism: Caldicellulosiruptor bescii (Prokaryotes > Bacteria > other Bacillota > Caldicellulosiruptor)
Genes are placed on KEGG's reference pathway by orthology. The organism may not use every step.

Reaction sequence 1
(1) Pyruvate => (S)-2-Acetolactate. (S)-2-Acetolactate + CO2 <=> 2 Pyruvate (R00226, EC 2.2.1.6). Catalysed by acetolactate synthase I/II/III large subunit: Athe_0502, Athe_0666; acetolactate synthase I/III small subunit: Athe_0503.
(2) (S)-2-Acetolactate <=> 3-Hydroxy-3-methyl-2-oxobutanoic acid (R05071, EC 1.1.1.86). Catalysed by ketol-acid reductoisomerase: Athe_0504.
(3) 3-Hydroxy-3-methyl-2-oxobutanoic acid <=> (R)-2,3-Dihydroxy-3-methylbutanoate. (R)-2,3-Dihydroxy-3-methylbutanoate + NADP+ <=> 3-Hydroxy-3-methyl-2-oxobutanoic acid + NADPH + H+ (R04440, EC 1.1.1.86). Catalysed by ketol-acid reductoisomerase: Athe_0504.
  Alternative to steps 2-3: (S)-2-Acetolactate => (R)-2,3-Dihydroxy-3-methylbutanoate. (R)-2,3-Dihydroxy-3-methylbutanoate + NADP+ <=> (S)-2-Acetolactate + NADPH + H+ (R04439, EC 1.1.1.86). Catalysed by ketol-acid reductoisomerase: Athe_0504.
(4) (R)-2,3-Dihydroxy-3-methylbutanoate => 3-Methyl-2-oxobutanoic acid. (R)-2,3-Dihydroxy-3-methylbutanoate <=> 3-Methyl-2-oxobutanoic acid + H2O (R04441, EC 4.2.1.9). Catalysed by dihydroxy-acid dehydratase: Athe_0665.
(5) 3-Methyl-2-oxobutanoic acid => L-Valine. L-Valine + 2-Oxoglutarate <=> 3-Methyl-2-oxobutanoic acid + L-Glutamate (R01214, EC 2.6.1.42). Catalysed by branched-chain amino acid aminotransferase: Athe_0664.
(6) New starting compound: 2-Oxobutanoate => (S)-2-Aceto-2-hydroxybutanoate. Pyruvate + 2-Oxobutanoate <=> (S)-2-Aceto-2-hydroxybutanoate + CO2 (R08648, EC 2.2.1.6). Catalysed by acetolactate synthase I/II/III large subunit: Athe_0502, Athe_0666; acetolactate synthase I/III small subunit: Athe_0503.
(7) (S)-2-Aceto-2-hydroxybutanoate <=> (R)-3-Hydroxy-3-methyl-2-oxopentanoate (R05069, EC 1.1.1.86). Catalysed by ketol-acid reductoisomerase: Athe_0504.
(8) (R)-3-Hydroxy-3-methyl-2-oxopentanoate <=> (R)-2,3-Dihydroxy-3-methylpentanoate. (R)-2,3-Dihydroxy-3-methylpentanoate + NADP+ <=> (R)-3-Hydroxy-3-methyl-2-oxopentanoate + NADPH + H+ (R05068, EC 1.1.1.86). Catalysed by ketol-acid reductoisomerase: Athe_0504.
(9) (R)-2,3-Dihydroxy-3-methylpentanoate => (S)-3-Methyl-2-oxopentanoic acid. (R)-2,3-Dihydroxy-3-methylpentanoate <=> (S)-3-Methyl-2-oxopentanoic acid + H2O (R05070, EC 4.2.1.9). Catalysed by dihydroxy-acid dehydratase: Athe_0665.
(10) (S)-3-Methyl-2-oxopentanoic acid => L-Isoleucine. L-Isoleucine + 2-Oxoglutarate <=> (S)-3-Methyl-2-oxopentanoic acid + L-Glutamate (R02199, EC 2.6.1.42). Catalysed by branched-chain amino acid aminotransferase: Athe_0664.

Reaction sequence 2
(1) 3-Methyl-2-oxobutanoic acid + Acetyl-CoA => alpha-Isopropylmalate. alpha-Isopropylmalate + CoA <=> Acetyl-CoA + 3-Methyl-2-oxobutanoic acid + H2O (R01213, EC 2.3.3.13). Catalysed by 2-isopropylmalate synthase: Athe_0505, Athe_0507.
(2) alpha-Isopropylmalate <=> (2R,3S)-3-Isopropylmalate. alpha-Isopropylmalate <=> 2-Isopropylmaleate + H2O (R03968, EC 4.2.1.33). Catalysed by 3-isopropylmalate/(R)-2-methylmalate dehydratase large subunit: Athe_2101; 3-isopropylmalate/(R)-2-methylmalate dehydratase small subunit: Athe_2100. Then: (2R,3S)-3-Isopropylmalate <=> 2-Isopropylmaleate + H2O (R04001, EC 4.2.1.33). Catalysed by 3-isopropylmalate/(R)-2-methylmalate dehydratase large subunit: Athe_2101; 3-isopropylmalate/(R)-2-methylmalate dehydratase small subunit: Athe_2100.
(3) (2R,3S)-3-Isopropylmalate => 4-Methyl-2-oxopentanoate. (2R,3S)-3-Isopropylmalate + NAD+ <=> (2S)-2-Isopropyl-3-oxosuccinate + NADH + H+ (R04426, EC 1.1.1.85). Catalysed by 3-isopropylmalate dehydrogenase: Athe_2099. Then: 4-Methyl-2-oxopentanoate + CO2 <=> (2S)-2-Isopropyl-3-oxosuccinate (R01652). Non-enzymatic.

Reaction sequence 3 (genes listed for only part of it)
(1) Pyruvate => (R)-2-Methylmalate. Reaction R07399. No gene is listed for this step.
(2) (R)-2-Methylmalate => 2-Methylmaleate. (R)-2-Methylmalate <=> 2-Methylmaleate + H2O (R03896, EC 4.2.1.35). Catalysed by 3-isopropylmalate/(R)-2-methylmalate dehydratase large subunit: Athe_2101; 3-isopropylmalate/(R)-2-methylmalate dehydratase small subunit: Athe_2100.
(3) 2-Methylmaleate => D-erythro-3-Methylmalate. 2-Methylmaleate + H2O <=> D-erythro-3-Methylmalate (R03898, EC 4.2.1.35). Catalysed by 3-isopropylmalate/(R)-2-methylmalate dehydratase large subunit: Athe_2101; 3-isopropylmalate/(R)-2-methylmalate dehydratase small subunit: Athe_2100.
(4) D-erythro-3-Methylmalate => 2-Oxobutanoate. 2-Oxobutanoate + CO2 + NADH + H+ <=> D-erythro-3-Methylmalate + NAD+ (R00994, EC 1.1.1.85). Catalysed by 3-isopropylmalate dehydrogenase: Athe_2099.

Further reactions
  L-Leucine <=> 4-Methyl-2-oxopentanoate. L-Leucine + 2-Oxoglutarate <=> 4-Methyl-2-oxopentanoate + L-Glutamate (R01090, EC 2.6.1.42). Catalysed by branched-chain amino acid aminotransferase: Athe_0664.

Compounds on the reference map, across all species
Pyruvate; Acetyl-CoA; 2-Oxobutanoate; L-Leucine; 3-Methyl-2-oxobutanoic acid; L-Valine; L-Threonine; 4-Methyl-2-oxopentanoate; L-Isoleucine; (S)-3-Methyl-2-oxopentanoic acid; 2-Methylmaleate; alpha-Isopropylmalate; (R)-2-Methylmalate; 2-Isopropylmaleate; 3-Hydroxy-3-methyl-2-oxobutanoic acid; (2S)-2-Isopropyl-3-oxosuccinate; (R)-2,3-Dihydroxy-3-methylbutanoate; (2R,3S)-3-Isopropylmalate; (S)-2-Aceto-2-hydroxybutanoate; (R)-2,3-Dihydroxy-3-methylpentanoate; (S)-2-Acetolactate; D-erythro-3-Methylmalate; (R)-3-Hydroxy-3-methyl-2-oxopentanoate

The pathway described above: Valine, leucine and isoleucine biosynthesis - Caldicellulosiruptor bescii
KEGG pathway ate00290
Class: Metabolism > Amino acid metabolism

Modules complete in this genome
  Valine/isoleucine biosynthesis, pyruvate => valine / 2-oxobutanoate => isoleucine (M00019)
  Leucine biosynthesis, 2-oxoisovalerate => 2-oxoisocaproate (M00432)

Related pathways
  Glycine, serine and threonine metabolism; Valine, leucine and isoleucine degradation; Pyruvate metabolism
